A KEGG organism pathway
Organism: Pongo pygmaeus (Bornean orangutan) (Eukaryotes > Animals > Mammals > Primates)
Derived from the reference map by orthology, which does not show that the pathway is active here.

[Interactions and regulation (reference wiring, genes placed by orthology)]
- CDX2 induces expression of MUC2, CDH17, REG4 and ABCB1.
- CDX2 represses expression of SHH.
- WNT1 group (WNT1, WNT2B, WNT2, WNT4, WNT5B, WNT5A, WNT6, WNT7B, WNT7A, WNT9B, WNT9A, WNT10B, WNT10A, WNT11, WNT16) activates the complex of LRP5/LRP6 + FZD7 group (FZD7, FZD1, FZD2, FZD3, FZD4, FZD8, FZD5, FZD6, FZD10, FZD9).
- FZD7 group activates DVL1/DVL2/DVL3.
- DVL1/DVL2/DVL3 binds FRAT2.
- DVL1/DVL2/DVL3 inhibits GSK3B.
- The complex of AXIN1/AXIN2 + APC2/APC + GSK3B inhibits the complex of CSNK1A1L/CSNK1A1 + CTNNB1 by phosphorylation.
- CTNNB1 activates TCF7 group (TCF7, TCF7L1, TCF7L2, LEF1).
- TCF7 group induces expression of MYC and CCND1.
- Retinoate/9-cis-Retinoic acid activates the complex of RARB + RXRA/RXRB/RXRG (this link is lost in the disease state).
- TP53 has lost its interaction with CDKN1A, GADD45A/GADD45B/GADD45G, BAX, BAK1/129011548 [BAK], DDB2 and POLK.
- EGF activates the complex of ERBB2 + EGFR.
- The complex of ERBB2 + EGFR activates SHC1 group (SHC1, SHC2, SHC3, SHC4) and PIK3CD group (PIK3CD, PIK3CB, PIK3CA, PIK3R2, PIK3R1, PIK3R3).
- SHC1 group activates GRB2.
- GRB2 activates SOS2/SOS1.
- SOS2/SOS1 activates HRAS/KRAS/NRAS.
- HRAS/KRAS/NRAS activates ARAF/BRAF/RAF1.
- ARAF/BRAF/RAF1 activates MAP2K1/MAP2K2 by phosphorylation.
- MAP2K1/MAP2K2 activates MAPK3/MAPK1 by phosphorylation.
- PIK3CD group activates Phosphatidylinositol-3,4,5-trisphosphate.
- Phosphatidylinositol-3,4,5-trisphosphate activates AKT1/AKT2/AKT3.
- AKT1/AKT2/AKT3 indirectly activates MTOR.
- AKT1/AKT2/AKT3 inhibits TP53 by phosphorylation.
- TP53 inhibits BCL2.
- MTOR activates RPS6KB2 group (RPS6KB2, RPS6KB1, 129016554 [RPS6KB], 129016567 [RPS6KB], 129016569 [RPS6KB], 129016996 [RPS6KB], 129017014 [RPS6KB]).
- TERT activates DNA.
- TGFB1/TGFB2/TGFB3 activates the complex of TGFBR1 + TGFBR2.
- The complex of TGFBR1 + TGFBR2 has lost its interaction with SMAD2/SMAD3.
- SMAD2/SMAD3 binds SMAD4.
- SMAD2/SMAD3 induces expression of CDKN2B and CDKN1A (this link is lost in the disease state).
- CDKN1B inhibits the complex of CCNE1/CCNE2 + CDK2 (this link is lost in the disease state).
- The complex of CCNE1/CCNE2 + CDK2 phosphorylates RB1.
- RB1 dissociates from E2F1/E2F2/E2F3.
- CDH1 binds CTNNA3/CTNNA2/CTNNA1 and JUP.
- CDH1 binds CTNNB1 (missing interaction).
- HGF activates MET.
- MET activates GRB2 and GAB1.
- GAB1 activates PIK3CD group.
- AKT1/AKT2/AKT3 inhibits GSK3B.
- FGF1 group (FGF1, FGF2, FGF8, FGF3, FGF4, FGF6, FGF9, FGF7, FGF16, FGF22, FGF5, FGF18, FGF10, FGF17, FGF20, FGF19, FGF21, FGF23) activates FGFR2.
- FGFR2 activates GRB2 and GAB1.
- TERT activates DNA.
- TP53 induces expression of CDKN1A, GADD45A/GADD45B/GADD45G, BAX, BAK1/129011548 [BAK], DDB2 and POLK (this link is lost in the disease state).

[Genes]
- WNT2B (129021014): wingless-type MMTV integration site family, member 2 [K00182]
- WNT2 (129040729): wingless-type MMTV integration site family, member 2 [K00182]
- WNT4 (129016345): wingless-type MMTV integration site family, member 4 [K00408]
- WNT5B (129009539): wingless-type MMTV integration site family, member 5 [K00444]
- WNT5A (129033921): wingless-type MMTV integration site family, member 5 [K00444]
- WNT6 (129031815): wingless-type MMTV integration site family, member 6 [K00445]
- WNT7B (129023595): wingless-type MMTV integration site family, member 7 [K00572]
- WNT7A (129033553): wingless-type MMTV integration site family, member 7 [K00572]
- PIK3CD (129008277): (RefSeq) phosphatidylinositol 4,5-bisphosphate 3-kinase catalytic subunit delta isoform isoform X1 [K00922; EC 2.7.1.153]
- PIK3CB (129033450): (RefSeq) phosphatidylinositol 4,5-bisphosphate 3-kinase catalytic subunit beta isoform isoform X1 [K00922; EC 2.7.1.153]
- PIK3CA (129034089): (RefSeq) phosphatidylinositol 4,5-bisphosphate 3-kinase catalytic subunit alpha isoform [K00922; EC 2.7.1.153]
- WNT9B (129017910): wingless-type MMTV integration site family, member 9 [K01064]
- WNT9A (129021683): wingless-type MMTV integration site family, member 9 [K01064]
- WNT10B (129009392): wingless-type MMTV integration site family, member 10 [K01357]
- WNT10A (129031816): wingless-type MMTV integration site family, member 10 [K01357]
- WNT11 (129008081): wingless-type MMTV integration site family, member 11 [K01384]
- WNT16 (129041298): wingless-type MMTV integration site family, member 16 [K01558]
- APC2 (129020685): (RefSeq) adenomatous polyposis coli protein 2 isoform X3 [K02085]
- APC (129036974): (RefSeq) adenomatous polyposis coli protein isoform X1 [K02085]
- CTNNB1 (129033619): catenin beta 1 [K02105]
- AXIN1 (129015517): (RefSeq) axin-1 isoform X1 [K02157]
- BAX (129020237): (RefSeq) apoptosis regulator BAX isoform X2 [K02159]
- BCL2 (129018687): (RefSeq) apoptosis regulator Bcl-2 [K02161]
- CDK2 (129009303): (RefSeq) cyclin-dependent kinase 2 isoform X1 [K02206; EC 2.7.11.22]
- FZD2 (129018191): frizzled 2 [K02235]
- FZD3 (129042731): frizzled 3 [K02329]
- DVL1 (129010803): segment polarity protein dishevelled [K02353]
- DVL2 (129017471): segment polarity protein dishevelled [K02353]
- DVL3 (129033544): segment polarity protein dishevelled [K02353]
- FZD4 (129007301): frizzled 4 [K02354]
- FZD8 (129006053): frizzled 5/8 [K02375]
- FZD5 (129031952): frizzled 5/8 [K02375]
- FZD6 (129042367): frizzled 6 [K02376]
- FZD7 (129032101): frizzled 1/7 [K02432]
- FZD1 (129041171): frizzled 1/7 [K02432]
- TCF7 (129036888): transcription factor 7 [K02620]
- PIK3R2 (129020276): phosphoinositide-3-kinase regulatory subunit alpha/beta/delta [K02649]
- PIK3R1 (129036613): phosphoinositide-3-kinase regulatory subunit alpha/beta/delta [K02649]
- PIK3R3 (129037454): phosphoinositide-3-kinase regulatory subunit alpha/beta/delta [K02649]
- HRAS (129007179): GTPase HRas [K02833]
- FZD10 (129010800): frizzled 9/10 [K02842]
- FZD9 (129040026): frizzled 9/10 [K02842]
- LRP5 (129007894): low density lipoprotein receptor-related protein 5/6 [K03068]
- LRP6 (129010035): low density lipoprotein receptor-related protein 5/6 [K03068]
- GSK3B (129033779): (RefSeq) glycogen synthase kinase-3 beta isoform X1 [K03083; EC 2.7.11.26]
- FRAT2 (129006111): frequently rearranged in advanced T-cell lymphomas 2 [K03096]
- SOS2 (129012193): son of sevenless [K03099]
- SOS1 (129030297): son of sevenless [K03099]
- WNT1 (129009393): wingless-type MMTV integration site family, member 1 [K03209]
- POLK (129036877): DNA polymerase kappa isoform X1 [K03511; EC 2.7.7.7]
- EGF (129035589): (RefSeq) pro-epidermal growth factor isoform X1 [K04357]
- FGF8 (129006339): (RefSeq) fibroblast growth factor 8 isoform X1 [K04358]
- FGF3 (129008458): (RefSeq) fibroblast growth factor 3 [K04358]
- FGF4 (129008459): (RefSeq) fibroblast growth factor 4 [K04358]
- FGF6 (129009967): (RefSeq) fibroblast growth factor 6 [K04358]
- FGF9 (129011843): (RefSeq) fibroblast growth factor 9 [K04358]
- FGF7 (129014150): (RefSeq) fibroblast growth factor 7 [K04358]
- FGF16 (129025019): (RefSeq) fibroblast growth factor 16 [K04358]
- FGF22 (129026094): (RefSeq) fibroblast growth factor 22 isoform X1 [K04358]
- FGF5 (129035134): (RefSeq) fibroblast growth factor 5 isoform X1 [K04358]
- FGF18 (129036948): (RefSeq) fibroblast growth factor 18 [K04358]
- FGF10 (129037469): (RefSeq) fibroblast growth factor 10 [K04358]
- FGF17 (129042277): (RefSeq) fibroblast growth factor 17 isoform X1 [K04358]
- FGF20 (129042828): (RefSeq) fibroblast growth factor 20 [K04358]
- EGFR (129040324): (RefSeq) epidermal growth factor receptor isoform X1 [K04361; EC 2.7.10.1]
- GRB2 (129016725): growth factor receptor-bound protein 2 [K04364]
- BRAF (129041333): (RefSeq) serine/threonine-protein kinase B-raf isoform X4 [K04365; EC 2.7.11.1]
- RAF1 (129032695): (RefSeq) RAF proto-oncogene serine/threonine-protein kinase isoform X1 [K04366; EC 2.7.11.1]
- MAP2K1 (129014430): (RefSeq) dual specificity mitogen-activated protein kinase kinase 1 [K04368; EC 2.7.12.2]
- MAP2K2 (129020439): (RefSeq) dual specificity mitogen-activated protein kinase kinase 2 [K04369; EC 2.7.12.2]
- MAPK3 (129015849): (RefSeq) mitogen-activated protein kinase 3 [K04371; EC 2.7.11.24]
- MAPK1 (129022833): (RefSeq) mitogen-activated protein kinase 1 [K04371; EC 2.7.11.24]
- MYC (129042796): Myc proto-oncogene protein [K04377]
- AXIN2 (129016667): axin 2 [K04385]
- TGFBR2 (129033317): (RefSeq) TGF-beta receptor type-2 isoform X1 [K04388; EC 2.7.11.30]
- GADD45A (129015009): growth arrest and DNA-damage-inducible protein [K04402]
- GADD45B (129020730): growth arrest and DNA-damage-inducible protein [K04402]
- GADD45G (129044522): growth arrest and DNA-damage-inducible protein [K04402]
- TP53 (129017148): (RefSeq) cellular tumor antigen P53 [K04451]
- AKT1 (129012311): (RefSeq) RAC-alpha serine/threonine-protein kinase isoform X1 [K04456; EC 2.7.11.1]
- AKT2 (129019700): (RefSeq) RAC-beta serine/threonine-protein kinase isoform X1 [K04456; EC 2.7.11.1]
- AKT3 (129043915): (RefSeq) RAC-gamma serine/threonine-protein kinase isoform X1 [K04456; EC 2.7.11.1]
- TCF7L1 (129030261): transcription factor 7-like 1 [K04490]
- TCF7L2 (129045299): transcription factor 7-like 2 [K04491]
- LEF1 (129035173): lymphoid enhancer-binding factor 1 [K04492]
- SMAD2 (129018710): mothers against decapentaplegic homolog 2 [K04500]
- SMAD4 (129018723): mothers against decapentaplegic homolog 4 [K04501]
- CCND1 (129008462): G1/S-specific cyclin-D1 [K04503]
- TGFBR1 (129044111): (RefSeq) TGF-beta receptor type-1 isoform X1 [K04674; EC 2.7.11.30]
- CDKN2B (129043707): cyclin-dependent kinase inhibitor 2B [K04685]
- RPS6KB2 (129007480): (RefSeq) ribosomal protein S6 kinase beta-2 isoform X2 [K04688; EC 2.7.11.1]
- 129016554: ribosomal protein S6 kinase beta-1-like isoform X1 [K04688; EC 2.7.11.1]
- 129016567: ribosomal protein S6 kinase beta-1-like isoform X1 [K04688; EC 2.7.11.1]
- 129016569: ribosomal protein S6 kinase beta-1-like isoform X1 [K04688; EC 2.7.11.1]
- 129016996: ribosomal protein S6 kinase beta-1-like [K04688; EC 2.7.11.1]
- 129017014: ribosomal protein S6 kinase beta-1-like isoform X2 [K04688; EC 2.7.11.1]
- RPS6KB1 (129017077): (RefSeq) ribosomal protein S6 kinase beta-1 isoform X1 [K04688; EC 2.7.11.1]
- ERBB2 (129017124): (RefSeq) receptor tyrosine-protein kinase ErbB-2 isoform X1 [K05083; EC 2.7.10.1]
- FGFR2 (129006371): (RefSeq) fibroblast growth factor receptor 2 isoform X3 [K05093; EC 2.7.10.1]
- MET (129040721): (RefSeq) hepatocyte growth factor receptor isoform X1 [K05099; EC 2.7.10.1]
- HGF (129041077): (RefSeq) hepatocyte growth factor isoform X1 [K05460]
- ABCB1 (129041427): (RefSeq) ATP-dependent translocase ABCB1 [K05658; EC 7.6.2.2]
- CDH1 (129015676): cadherin 1, type 1, E-cadherin [K05689]
- CTNNA3 (129006041): catenin alpha [K05691]
- CTNNA2 (129030049): catenin alpha [K05691]
- CTNNA1 (129037045): catenin alpha [K05691]
- SHC1 (129018416): SHC-transforming protein 1 [K06279]
- RB1 (129011272): (RefSeq) retinoblastoma-associated protein isoform X1 [K06618]
- E2F3 (129038721): transcription factor E2F3 [K06620]
- CDKN1B (129010319): cyclin-dependent kinase inhibitor 1B [K06624]
- CDKN1A (129038566): cyclin-dependent kinase inhibitor 1A [K06625]
- CCNE1 (129020992): (RefSeq) G1/S-specific cyclin-E1 isoform X1 [K06626]
- CCNE2 (129042533): (RefSeq) G1/S-specific cyclin-E2 isoform X1 [K06626]
- CDH17 (129042519): cadherin 17, LI cadherin [K06811]
- MTOR (129008000): (RefSeq) serine/threonine-protein kinase mTOR [K07203; EC 2.7.11.1]
- KRAS (129009714): GTPase KRas [K07827]
- NRAS (129019833): GTPase NRas [K07828]
- RXRA (129043751): retinoid X receptor alpha [K08524]
- RXRB (129038161): retinoid X receptor beta [K08525]
- RXRG (129038924): retinoid X receptor gamma [K08526]
- RARB (129033907): retinoic acid receptor beta [K08528]
- MLH1 (129033112): DNA mismatch repair protein Mlh1 isoform X2 [K08734]
- ARAF (129024440): (RefSeq) serine/threonine-protein kinase A-Raf isoform X2 [K08845; EC 2.7.11.1]
- CSNK1A1L (129011470): (RefSeq) casein kinase I [K08957; EC 2.7.11.1]
- CSNK1A1 (129036124): (RefSeq) casein kinase I isoform X2 [K08957; EC 2.7.11.1]
- E2F2 (129043819): transcription factor E2F2 [K09389]
- GAB1 (129035058): GRB2-associated-binding protein 1 [K09593]
- JUP (129017240): junction plakoglobin [K10056]
- DDB2 (129008019): (RefSeq) DNA damage-binding protein 2 isoform X1 [K10140]
- MUC2 (129007955): mucin-2 [K10955]
- TERT (129037404): (RefSeq) telomerase reverse transcriptase isoform X1 [K11126; EC 2.7.7.49]
- SHH (129040701): (RefSeq) sonic hedgehog protein [K11988]
- TGFB1 (129021011): (RefSeq) transforming growth factor beta-1 proprotein isoform X2 [K13375]
- TGFB2 (129007599): (RefSeq) transforming growth factor beta-2 proprotein isoform X2 [K13376]
- TGFB3 (129012456): (RefSeq) transforming growth factor beta-3 proprotein isoform X1 [K13377]
- 129011548: bcl-2 homologous antagonist/killer-like [K14021]
- BAK1 (129037905): (RefSeq) bcl-2 homologous antagonist/killer isoform X1 [K14021]
- SHC2 (129026077): SHC-transforming protein 2 [K17447]
- SHC3 (129044343): SHC-transforming protein 3 [K17448]
- SHC4 (129014141): SHC-transforming protein 4 [K17449]
- E2F1 (129021690): transcription factor E2F1 [K17454]
- FGF1 (129036937): (RefSeq) fibroblast growth factor 1 isoform X1 [K18496]
- FGF2 (129035002): (RefSeq) fibroblast growth factor 2 [K18497]
- CDX2 (129011487): homeobox protein CDX2 [K22234]
- REG4 (129015843): (RefSeq) regenerating islet-derived protein 4 [K22244]
- FGF23 (129010205): (RefSeq) fibroblast growth factor 23 [K22428]
- FGF21 (129019792): (RefSeq) fibroblast growth factor 21 [K22429]
- FGF19 (129008461): (RefSeq) fibroblast growth factor 19 [K22603]
- SMAD3 (129014116): mothers against decapentaplegic homolog 3 [K23605]

This pathway is Gastric cancer - Pongo pygmaeus (Bornean orangutan).
KEGG pathway ppyg05226
Class: Human Diseases > Cancer: specific types

Gastric cancer (GC) is one of the world's most common cancers. According to Lauren's histological classification gastric cancer is divided into two distinct histological groups - the intestinal and diffuse types. Several genetic changes have been identified in intestinal-type GC. The intestinal metaplasia is characterized by mutations in p53 gene, reduced expression of retinoic acid receptor beta (RAR-beta) and hTERT expression. Gastric adenomas furthermore display mutations in the APC gene, reduced p27 expression and cyclin E amplification. In addition, amplification and overexpression of c-ErbB2, reduced TGF-beta receptor type I (TGFBRI) expression and complete loss of p27 expression are commonly observed in more advanced GC. The main molecular changes observed in diffuse-type GCs include loss of E-cadherin function by mutations in CDH1 and amplification of MET and FGFR2F.
